Clusters of the STRING functional association network
Organism: Ooceraea biroi
Each line gives the genes, then the name.

X777_00125 (Protein argonaute-1); X777_16613 (Microprocessor complex subunit DGCR8); X777_14114 (Protein argonaute-4); X777_12186 (Ribonuclease); X777_11364 (Protein argonaute-2); X777_10821 (Endoribonuclease Dcr-1); X777_08357 (Protein argonaute-2); X777_12025 (Trinucleotide repeat-containing gene 6A protein); X777_07885 (Endoribonuclease Dicer); DMN91_001820 (Putative RISC-loading complex subunit); X777_07917 (Exportin-5); X777_03419 (Interferon-inducible double stranded RNA-dependent protein kinase acti) -> MicroRNA (miRNA) biogenesis
X777_10821 (Endoribonuclease Dcr-1); X777_08357 (Protein argonaute-2); X777_07885 (Endoribonuclease Dicer); DMN91_001820 (Putative RISC-loading complex subunit); X777_03419 (Interferon-inducible double stranded RNA-dependent protein kinase acti) -> siRNA processing
DMN91_004844 (CDK-activating kinase assembly factor MAT1); X777_11764 (DNA-directed RNA polymerase II subunit RPB9); X777_11156 (TFIIH basal transcription factor complex helicase XPD subunit); DMN91_006481 (Transcription initiation factor IIA subunit 2); X777_10816 (Cyclin-dependent kinase); X777_09803 (CCHC-type domain-containing protein); DMN91_004401 (General transcription factor IIH subunit); X777_08910 (Transcription initiation factor TFIID subunit); X777_09005 (Cyclin-H); X777_09703 (Transcription initiation factor IIA subunit); X777_07661 (DUF1758 domain-containing protein); X777_06539 (DUF2236 domain-containing protein); DMN91_004902 (General transcription factor IIH subunit 4); X777_06000 (Transcription initiation factor TFIID subunit); X777_05345 (DNA excision repair protein haywire); X777_04415 (Transcription initiation factor IIF subunit alpha); X777_05355 (DUF1758 domain-containing protein); X777_05574 (Regulator of telomere elongation helicase 1 homolog); DMN91_009326 (Transcription initiation factor IIE subunit beta); DMN91_007360 (Transcription initiation factor TFIID subunit); X777_03632 (WD_REPEATS_REGION domain-containing protein); DMN91_008847 (Transcription initiation factor TFIID subunit); X777_03583 (DUF2236 domain-containing protein); DMN91_011664 (Cyclin-dependent kinase); X777_03319 (Transcription initiation factor TFIID subunit); X777_03109 (Transcription initiation factor IIB); X777_02666 (Uncharacterized protein); DMN91_010220 (General transcription factor IIF subunit 2); X777_01743 (Transcription initiation factor TFIID subunit); X777_02752 (DUF2236 domain-containing protein); X777_02424 (Putative ATP-dependent RNA helicase DDX11); X777_01413 (Transcription initiation factor TFIID subunit); X777_01765 (General transcription factor IIH subunit); DMN91_008408 (General transcription factor IIE subunit); X777_15892 (Transcription initiation factor TFIID subunit); X777_13474 (Transcription initiation factor TFIID subunit); DMN91_007725 (Transcription initiation factor TFIID subunit); DMN91_009961 (Transcription initiation factor TFIID subunit); X777_14434 (DUF1758 domain-containing protein); X777_03389 (TAF domain-containing protein); DMN91_006226 (General transcription factor IIH subunit); X777_10071 (Transcription initiation factor TFIID subunit); X777_10136 (General transcription factor IIH subunit) -> Transcription initiation from RNA polymerase II promoter, and ER-bound oxygenase mpaB/mpaB/Rubber oxygenase, catalytic domain
DMN91_004844 (CDK-activating kinase assembly factor MAT1); X777_11764 (DNA-directed RNA polymerase II subunit RPB9); X777_11156 (TFIIH basal transcription factor complex helicase XPD subunit); DMN91_006481 (Transcription initiation factor IIA subunit 2); X777_10816 (Cyclin-dependent kinase); DMN91_004401 (General transcription factor IIH subunit); X777_08910 (Transcription initiation factor TFIID subunit); X777_09005 (Cyclin-H); X777_09703 (Transcription initiation factor IIA subunit); X777_07661 (DUF1758 domain-containing protein); DMN91_004902 (General transcription factor IIH subunit 4); X777_06000 (Transcription initiation factor TFIID subunit); X777_05345 (DNA excision repair protein haywire); X777_04415 (Transcription initiation factor IIF subunit alpha); X777_05355 (DUF1758 domain-containing protein); X777_05574 (Regulator of telomere elongation helicase 1 homolog); DMN91_009326 (Transcription initiation factor IIE subunit beta); DMN91_007360 (Transcription initiation factor TFIID subunit); X777_03632 (WD_REPEATS_REGION domain-containing protein); DMN91_008847 (Transcription initiation factor TFIID subunit); DMN91_011664 (Cyclin-dependent kinase); X777_03319 (Transcription initiation factor TFIID subunit); X777_03109 (Transcription initiation factor IIB); DMN91_010220 (General transcription factor IIF subunit 2); X777_01743 (Transcription initiation factor TFIID subunit); X777_02424 (Putative ATP-dependent RNA helicase DDX11); X777_01413 (Transcription initiation factor TFIID subunit); X777_01765 (General transcription factor IIH subunit); DMN91_008408 (General transcription factor IIE subunit); X777_15892 (Transcription initiation factor TFIID subunit); X777_13474 (Transcription initiation factor TFIID subunit); DMN91_007725 (Transcription initiation factor TFIID subunit); DMN91_009961 (Transcription initiation factor TFIID subunit); X777_14434 (DUF1758 domain-containing protein); X777_03389 (TAF domain-containing protein); DMN91_006226 (General transcription factor IIH subunit); X777_10071 (Transcription initiation factor TFIID subunit); X777_10136 (General transcription factor IIH subunit) -> Transcription initiation from RNA polymerase II promoter
DMN91_004844 (CDK-activating kinase assembly factor MAT1); X777_11764 (DNA-directed RNA polymerase II subunit RPB9); X777_11156 (TFIIH basal transcription factor complex helicase XPD subunit); DMN91_006481 (Transcription initiation factor IIA subunit 2); X777_10816 (Cyclin-dependent kinase); DMN91_004401 (General transcription factor IIH subunit); X777_08910 (Transcription initiation factor TFIID subunit); X777_09005 (Cyclin-H); X777_09703 (Transcription initiation factor IIA subunit); DMN91_004902 (General transcription factor IIH subunit 4); X777_06000 (Transcription initiation factor TFIID subunit); X777_05345 (DNA excision repair protein haywire); X777_04415 (Transcription initiation factor IIF subunit alpha); DMN91_009326 (Transcription initiation factor IIE subunit beta); DMN91_007360 (Transcription initiation factor TFIID subunit); X777_03632 (WD_REPEATS_REGION domain-containing protein); DMN91_008847 (Transcription initiation factor TFIID subunit); DMN91_011664 (Cyclin-dependent kinase); X777_03319 (Transcription initiation factor TFIID subunit); X777_03109 (Transcription initiation factor IIB); DMN91_010220 (General transcription factor IIF subunit 2); X777_01743 (Transcription initiation factor TFIID subunit); X777_01413 (Transcription initiation factor TFIID subunit); X777_01765 (General transcription factor IIH subunit); DMN91_008408 (General transcription factor IIE subunit); X777_15892 (Transcription initiation factor TFIID subunit); X777_13474 (Transcription initiation factor TFIID subunit); DMN91_007725 (Transcription initiation factor TFIID subunit); DMN91_009961 (Transcription initiation factor TFIID subunit); X777_03389 (TAF domain-containing protein); DMN91_006226 (General transcription factor IIH subunit); X777_10071 (Transcription initiation factor TFIID subunit); X777_10136 (General transcription factor IIH subunit) -> Basal transcription factors
DMN91_004844 (CDK-activating kinase assembly factor MAT1); X777_11156 (TFIIH basal transcription factor complex helicase XPD subunit); DMN91_006481 (Transcription initiation factor IIA subunit 2); DMN91_004401 (General transcription factor IIH subunit); X777_09005 (Cyclin-H); X777_09703 (Transcription initiation factor IIA subunit); DMN91_004902 (General transcription factor IIH subunit 4); X777_05345 (DNA excision repair protein haywire); X777_04415 (Transcription initiation factor IIF subunit alpha); DMN91_009326 (Transcription initiation factor IIE subunit beta); X777_03109 (Transcription initiation factor IIB); DMN91_010220 (General transcription factor IIF subunit 2); X777_01765 (General transcription factor IIH subunit); DMN91_008408 (General transcription factor IIE subunit); DMN91_006226 (General transcription factor IIH subunit); X777_10136 (General transcription factor IIH subunit) -> Transcription factor TFIIH holo complex, and RNA polymerase II general transcription initiation factor activity
DMN91_004844 (CDK-activating kinase assembly factor MAT1); X777_11156 (TFIIH basal transcription factor complex helicase XPD subunit); DMN91_004401 (General transcription factor IIH subunit); X777_09005 (Cyclin-H); DMN91_004902 (General transcription factor IIH subunit 4); X777_05345 (DNA excision repair protein haywire); DMN91_009326 (Transcription initiation factor IIE subunit beta); X777_01765 (General transcription factor IIH subunit); DMN91_008408 (General transcription factor IIE subunit); DMN91_006226 (General transcription factor IIH subunit); X777_10136 (General transcription factor IIH subunit) -> Transcription factor TFIIH holo complex
DMN91_004844 (CDK-activating kinase assembly factor MAT1); X777_11156 (TFIIH basal transcription factor complex helicase XPD subunit); DMN91_004401 (General transcription factor IIH subunit); DMN91_006226 (General transcription factor IIH subunit); X777_10136 (General transcription factor IIH subunit) -> Transcription factor TFIIH core complex
DMN91_006481 (Transcription initiation factor IIA subunit 2); X777_09703 (Transcription initiation factor IIA subunit); X777_04415 (Transcription initiation factor IIF subunit alpha); X777_03109 (Transcription initiation factor IIB); DMN91_010220 (General transcription factor IIF subunit 2) -> Transcription factor TFIIA complex, and TFIIF-class transcription factor complex binding
X777_06000 (Transcription initiation factor TFIID subunit); DMN91_007360 (Transcription initiation factor TFIID subunit); DMN91_008847 (Transcription initiation factor TFIID subunit); X777_03319 (Transcription initiation factor TFIID subunit); X777_01743 (Transcription initiation factor TFIID subunit); X777_01413 (Transcription initiation factor TFIID subunit); X777_15892 (Transcription initiation factor TFIID subunit); X777_13474 (Transcription initiation factor TFIID subunit); DMN91_007725 (Transcription initiation factor TFIID subunit); DMN91_009961 (Transcription initiation factor TFIID subunit); X777_10071 (Transcription initiation factor TFIID subunit) -> Transcription factor TFIID complex
DMN91_008847 (Transcription initiation factor TFIID subunit); X777_01413 (Transcription initiation factor TFIID subunit); X777_13474 (Transcription initiation factor TFIID subunit); DMN91_007725 (Transcription initiation factor TFIID subunit); DMN91_009961 (Transcription initiation factor TFIID subunit); X777_10071 (Transcription initiation factor TFIID subunit) -> Transcription factor TFIID complex
X777_14446 (Uncharacterized protein); DMN91_011574 (Cyclin-K); X777_12102 (Parafibromin); DMN91_006208 (Uncharacterized protein); DMN91_008982 (Another transcription unit protein); DMN91_000771 (DNA-directed RNA polymerases I, II, and III subunit RPABC2); X777_10866 (DNA-directed RNA polymerase subunit beta); X777_11703 (DNA-directed RNA polymerase II subunit RPB7); DMN91_002368 (RNA polymerase II subunit A C-terminal domain phosphatase); DMN91_009702 (FACT complex subunit SSRP1); X777_07039 (Transcription elongation factor SPT4); X777_09536 (RNA polymerase-associated protein Rtf1); DMN91_002047 (Transcription elongation factor SPT5); DMN91_011350 (S1 RNA-binding domain-containing protein); X777_07165 (RNA polymerase II-associated factor 1-like protein); X777_09117 (RNA polymerase-associated protein CTR9-like protein); X777_06443 (SID1 transmembrane family member); X777_07163 (RNA polymerase II-associated factor 1-like protein); DMN91_004666 (DNA-directed RNA polymerase II subunit RPB11); X777_06622 (DNA-directed RNA polymerase II subunit RPB9); X777_04469 (IWS1-like protein); DMN91_001691 (Transcription elongation factor S-II); X777_03582 (DUF2236 domain-containing protein); X777_02718 (Transcription elongation factor SPT4); X777_01707 (Uncharacterized protein); X777_02459 (DNA-directed RNA polymerases I, II, and III subunit RPABC4); DMN91_006307 (Transcription elongation factor B polypeptide); DMN91_010284 (DNA-directed RNA polymerases I, II, and III subunit RPABC5); X777_13477 (DNA-directed RNA polymerase subunit); DMN91_004582 (DNA-directed RNA polymerase II subunit RPB3); DMN91_007760 (Cyclin-dependent kinase 2-interacting protein); X777_13027 (Cyclin-dependent kinase 2-interacting protein); X777_04706 (Dynein heavy chain-like protein); DMN91_004118 (Transcription elongation factor 1 homolog); X777_10057 (Cyclin-dependent kinase); X777_10232 (FACT complex subunit spt16); X777_10188 (Transcription elongation factor spt6) -> RNA Polymerase II Transcription Elongation
X777_14446 (Uncharacterized protein); DMN91_011574 (Cyclin-K); X777_12102 (Parafibromin); DMN91_008982 (Another transcription unit protein); DMN91_000771 (DNA-directed RNA polymerases I, II, and III subunit RPABC2); X777_10866 (DNA-directed RNA polymerase subunit beta); X777_11703 (DNA-directed RNA polymerase II subunit RPB7); DMN91_002368 (RNA polymerase II subunit A C-terminal domain phosphatase); DMN91_009702 (FACT complex subunit SSRP1); X777_07039 (Transcription elongation factor SPT4); X777_09536 (RNA polymerase-associated protein Rtf1); DMN91_002047 (Transcription elongation factor SPT5); DMN91_011350 (S1 RNA-binding domain-containing protein); X777_07165 (RNA polymerase II-associated factor 1-like protein); X777_09117 (RNA polymerase-associated protein CTR9-like protein); X777_07163 (RNA polymerase II-associated factor 1-like protein); DMN91_004666 (DNA-directed RNA polymerase II subunit RPB11); X777_06622 (DNA-directed RNA polymerase II subunit RPB9); X777_04469 (IWS1-like protein); DMN91_001691 (Transcription elongation factor S-II); X777_02718 (Transcription elongation factor SPT4); X777_02459 (DNA-directed RNA polymerases I, II, and III subunit RPABC4); DMN91_006307 (Transcription elongation factor B polypeptide); DMN91_010284 (DNA-directed RNA polymerases I, II, and III subunit RPABC5); X777_13477 (DNA-directed RNA polymerase subunit); DMN91_004582 (DNA-directed RNA polymerase II subunit RPB3); DMN91_007760 (Cyclin-dependent kinase 2-interacting protein); X777_13027 (Cyclin-dependent kinase 2-interacting protein); DMN91_004118 (Transcription elongation factor 1 homolog); X777_10057 (Cyclin-dependent kinase); X777_10232 (FACT complex subunit spt16); X777_10188 (Transcription elongation factor spt6) -> Formation of RNA Pol II elongation complex
X777_12102 (Parafibromin); DMN91_008982 (Another transcription unit protein); DMN91_000771 (DNA-directed RNA polymerases I, II, and III subunit RPABC2); X777_10866 (DNA-directed RNA polymerase subunit beta); X777_11703 (DNA-directed RNA polymerase II subunit RPB7); DMN91_009702 (FACT complex subunit SSRP1); X777_07039 (Transcription elongation factor SPT4); X777_09536 (RNA polymerase-associated protein Rtf1); DMN91_002047 (Transcription elongation factor SPT5); X777_07165 (RNA polymerase II-associated factor 1-like protein); X777_09117 (RNA polymerase-associated protein CTR9-like protein); X777_07163 (RNA polymerase II-associated factor 1-like protein); DMN91_004666 (DNA-directed RNA polymerase II subunit RPB11); X777_06622 (DNA-directed RNA polymerase II subunit RPB9); X777_04469 (IWS1-like protein); DMN91_001691 (Transcription elongation factor S-II); X777_02718 (Transcription elongation factor SPT4); X777_02459 (DNA-directed RNA polymerases I, II, and III subunit RPABC4); DMN91_010284 (DNA-directed RNA polymerases I, II, and III subunit RPABC5); X777_13477 (DNA-directed RNA polymerase subunit); DMN91_004582 (DNA-directed RNA polymerase II subunit RPB3); DMN91_007760 (Cyclin-dependent kinase 2-interacting protein); DMN91_004118 (Transcription elongation factor 1 homolog); X777_10232 (FACT complex subunit spt16); X777_10188 (Transcription elongation factor spt6) -> Formation of RNA Pol II elongation complex
X777_12102 (Parafibromin); DMN91_008982 (Another transcription unit protein); DMN91_000771 (DNA-directed RNA polymerases I, II, and III subunit RPABC2); X777_10866 (DNA-directed RNA polymerase subunit beta); X777_11703 (DNA-directed RNA polymerase II subunit RPB7); DMN91_009702 (FACT complex subunit SSRP1); X777_07039 (Transcription elongation factor SPT4); X777_09536 (RNA polymerase-associated protein Rtf1); DMN91_002047 (Transcription elongation factor SPT5); X777_07165 (RNA polymerase II-associated factor 1-like protein); X777_09117 (RNA polymerase-associated protein CTR9-like protein); DMN91_004666 (DNA-directed RNA polymerase II subunit RPB11); X777_06622 (DNA-directed RNA polymerase II subunit RPB9); DMN91_001691 (Transcription elongation factor S-II); X777_02459 (DNA-directed RNA polymerases I, II, and III subunit RPABC4); DMN91_010284 (DNA-directed RNA polymerases I, II, and III subunit RPABC5); X777_13477 (DNA-directed RNA polymerase subunit); DMN91_004582 (DNA-directed RNA polymerase II subunit RPB3); X777_10232 (FACT complex subunit spt16) -> RNA polymerase II, core complex, and Cdc73/Paf1 complex
DMN91_000771 (DNA-directed RNA polymerases I, II, and III subunit RPABC2); X777_10866 (DNA-directed RNA polymerase subunit beta); X777_11703 (DNA-directed RNA polymerase II subunit RPB7); DMN91_002047 (Transcription elongation factor SPT5); DMN91_004666 (DNA-directed RNA polymerase II subunit RPB11); DMN91_001691 (Transcription elongation factor S-II); X777_02459 (DNA-directed RNA polymerases I, II, and III subunit RPABC4); DMN91_010284 (DNA-directed RNA polymerases I, II, and III subunit RPABC5); X777_13477 (DNA-directed RNA polymerase subunit); DMN91_004582 (DNA-directed RNA polymerase II subunit RPB3) -> RNA polymerase II, core complex
DMN91_000771 (DNA-directed RNA polymerases I, II, and III subunit RPABC2); X777_11703 (DNA-directed RNA polymerase II subunit RPB7); DMN91_004666 (DNA-directed RNA polymerase II subunit RPB11); X777_02459 (DNA-directed RNA polymerases I, II, and III subunit RPABC4); DMN91_010284 (DNA-directed RNA polymerases I, II, and III subunit RPABC5) -> RNA polymerase II, core complex
X777_12102 (Parafibromin); DMN91_008982 (Another transcription unit protein); DMN91_009702 (FACT complex subunit SSRP1); X777_09536 (RNA polymerase-associated protein Rtf1); X777_09117 (RNA polymerase-associated protein CTR9-like protein); X777_10232 (FACT complex subunit spt16) -> Cdc73/Paf1 complex, and FACT complex
DMN91_004693 (RNA polymerase III subunit C3); X777_15141 (DNA-directed RNA polymerase subunit beta); X777_11525 (DNA-directed RNA polymerase I subunit RPA43); X777_11208 (Putative DNA-directed RNA polymerases I and III subunit RPAC2); DMN91_009708 (DNA-directed RNA polymerase III subunit RPC9); X777_09882 (DNA-directed RNA polymerases I, II, and III subunit RPABC3); DMN91_000752 (TATA-box-binding protein); X777_10477 (DNA-directed RNA polymerase I subunit RPA43); X777_09210 (DNA-directed RNA polymerase III subunit); X777_06618 (DNA-directed RNA polymerases I and III subunit RPAC1); DMN91_010165 (Transcription factor TFIIIB component B''-like protein); DMN91_009942 (DNA-directed RNA polymerase I subunit RPA49); X777_05072 (DNA-directed RNA polymerase subunit); DMN91_008964 (DNA-directed RNA polymerase III subunit RPC8); DMN91_006874 (DNA-directed RNA polymerase III subunit RPC5); X777_03657 (DNA-directed RNA polymerase subunit); DMN91_009993 (TATA box-binding protein-like protein); X777_02654 (DNA-directed RNA polymerase subunit); X777_02107 (RNA polymerase I-specific transcription initiation factor RRN3); DMN91_008579 (Uncharacterized protein); DMN91_008090 (DNA-directed RNA polymerases I, II, and III subunit RPABC1); DMN91_010520 (TATA-box-binding protein); X777_00395 (DNA-directed RNA polymerase III subunit RPC6); DMN91_008082 (DNA-directed RNA polymerase subunit beta); X777_13585 (Transcription factor IIIB 90 kDa subunit); X777_08234 (DNA-directed RNA polymerase III subunit RPC4); X777_04616 (DNA-directed RNA polymerase subunit) -> RNA Polymerase III Transcription Initiation, and RNA polymerase I complex
DMN91_004693 (RNA polymerase III subunit C3); X777_15141 (DNA-directed RNA polymerase subunit beta); X777_11208 (Putative DNA-directed RNA polymerases I and III subunit RPAC2); DMN91_009708 (DNA-directed RNA polymerase III subunit RPC9); X777_09882 (DNA-directed RNA polymerases I, II, and III subunit RPABC3); DMN91_000752 (TATA-box-binding protein); X777_09210 (DNA-directed RNA polymerase III subunit); DMN91_010165 (Transcription factor TFIIIB component B''-like protein); X777_05072 (DNA-directed RNA polymerase subunit); DMN91_008964 (DNA-directed RNA polymerase III subunit RPC8); DMN91_006874 (DNA-directed RNA polymerase III subunit RPC5); DMN91_009993 (TATA box-binding protein-like protein); DMN91_008579 (Uncharacterized protein); DMN91_008090 (DNA-directed RNA polymerases I, II, and III subunit RPABC1); DMN91_010520 (TATA-box-binding protein); X777_00395 (DNA-directed RNA polymerase III subunit RPC6); X777_13585 (Transcription factor IIIB 90 kDa subunit); X777_08234 (DNA-directed RNA polymerase III subunit RPC4); X777_04616 (DNA-directed RNA polymerase subunit) -> RNA Polymerase III Transcription Initiation
DMN91_004693 (RNA polymerase III subunit C3); X777_15141 (DNA-directed RNA polymerase subunit beta); X777_11208 (Putative DNA-directed RNA polymerases I and III subunit RPAC2); DMN91_009708 (DNA-directed RNA polymerase III subunit RPC9); X777_09882 (DNA-directed RNA polymerases I, II, and III subunit RPABC3); X777_09210 (DNA-directed RNA polymerase III subunit); X777_05072 (DNA-directed RNA polymerase subunit); DMN91_008964 (DNA-directed RNA polymerase III subunit RPC8); DMN91_006874 (DNA-directed RNA polymerase III subunit RPC5); DMN91_008090 (DNA-directed RNA polymerases I, II, and III subunit RPABC1); X777_00395 (DNA-directed RNA polymerase III subunit RPC6); X777_08234 (DNA-directed RNA polymerase III subunit RPC4); X777_04616 (DNA-directed RNA polymerase subunit) -> RNA polymerase III complex
DMN91_009708 (DNA-directed RNA polymerase III subunit RPC9); X777_09882 (DNA-directed RNA polymerases I, II, and III subunit RPABC3); DMN91_008964 (DNA-directed RNA polymerase III subunit RPC8); DMN91_008090 (DNA-directed RNA polymerases I, II, and III subunit RPABC1); X777_00395 (DNA-directed RNA polymerase III subunit RPC6) -> RNA polymerase III complex
DMN91_004693 (RNA polymerase III subunit C3); X777_05072 (DNA-directed RNA polymerase subunit); DMN91_006874 (DNA-directed RNA polymerase III subunit RPC5); X777_08234 (DNA-directed RNA polymerase III subunit RPC4); X777_04616 (DNA-directed RNA polymerase subunit) -> RNA polymerase III complex
DMN91_000752 (TATA-box-binding protein); DMN91_010165 (Transcription factor TFIIIB component B''-like protein); DMN91_009993 (TATA box-binding protein-like protein); DMN91_010520 (TATA-box-binding protein); X777_13585 (Transcription factor IIIB 90 kDa subunit) -> TATA-box binding protein, and Transcription factor TFIIIB complex
X777_06618 (DNA-directed RNA polymerases I and III subunit RPAC1); DMN91_009942 (DNA-directed RNA polymerase I subunit RPA49); X777_03657 (DNA-directed RNA polymerase subunit); X777_02654 (DNA-directed RNA polymerase subunit); X777_02107 (RNA polymerase I-specific transcription initiation factor RRN3); DMN91_008082 (DNA-directed RNA polymerase subunit beta) -> RNA Polymerase I Transcription Initiation
X777_15466 (5'-3' exoribonuclease); X777_15640 (DNA-directed RNA polymerase subunit beta); DMN91_006109 (GPN-loop GTPase 3); X777_12336 (RNA polymerase II subunit B1 CTD phosphatase Rpap2); X777_11229 (Protein Dom3Z); DMN91_002349 (Uncharacterized protein); DMN91_001007 (Fas-binding factor); DMN91_003300 (GPN-loop GTPase 2); X777_01420 (GPN-loop GTPase); X777_15730 (RNA polymerase II-associated protein); X777_13890 (Regulation of nuclear pre-mRNA domain-containing protein); X777_07804 (Regulation of nuclear pre-mRNA domain-containing protein 1B); X777_07802 (CCDC66 domain-containing protein); DMN91_007001 (Uncharacterized protein) -> Mixed, incl. GPN-loop GTPase, and Domain present in proteins, which are involved in regulation of nuclear pre-mRNA
